L-tryptophan degradation via kynurenine pathway in Aliidiomarina minuta

Class: Amino-acid degradation. Proteins placed by automatic annotation (unreviewed entries).

Sub-pathway: L-kynurenine from L-tryptophan
Step 1 of 2: tryptophan 2,3-dioxygenase (EC 1.13.11.11). Genes: kynA (CWE09_05695, A0A432WAD0)
  L-tryptophan + O2 = N-formyl-L-kynurenine [RHEA:24536]
